Nucleotide-sugar metabolism in Ligilactobacillus aviarius

Class: Carbohydrate metabolism. Proteins placed by automatic annotation (unreviewed entries).

Member: UTP--glucose-1-phosphate uridylyltransferase (EC 2.7.7.9). Genes: galU (LAV01_03810, A0A179CQE3)
  alpha-D-glucose 1-phosphate + UTP + H(+) = UDP-alpha-D-glucose + diphosphate [RHEA:19889]
